Pathway: Biosynthesis of various plant secondary metabolites - Mycobacterium kansasii ATCC 12478
KEGG pathway mkn00999
Organism: Mycobacterium kansasii ATCC 12478 (Prokaryotes > Bacteria > Actinomycetota > Mycobacterium)
The steps and any description are KEGG's general ones. This genome's genes are matched to them by orthology.
Only part of this genome's gene assignments is listed here.
Class: Metabolism > Biosynthesis of other secondary metabolites

[Reactions]
L-Methionine => S-Adenosyl-L-methionine. Orthophosphate + Diphosphate + S-Adenosyl-L-methionine <=> ATP + L-Methionine + H2O (R00177, EC 2.5.1.6). Catalysed by S-adenosylmethionine synthetase: MKAN_26650.
cis-beta-D-Glucosyl-2-hydroxycinnamate => cis-2-Hydroxycinnamate. cis-beta-D-Glucosyl-2-hydroxycinnamate + H2O <=> cis-2-Hydroxycinnamate + D-Glucose (R04998, EC 3.2.1.21). Catalysed by beta-glucosidase: MKAN_16350, MKAN_28750.
